# Serpentinimonas maccroryi B1

Carbohydrate-active enzymes of this genome, by CAZy family (locus or protein name [GenBank protein]).
Taxonomy ID: 1458426
Lineage: cellular organisms; Bacteria; Pseudomonadati; Pseudomonadota; Betaproteobacteria; Burkholderiales; Comamonadaceae; Serpentinimonas
Glycoside Hydrolases (GH) in 11 proteins; GlycosylTransferases (GT) in 16 proteins; Carbohydrate Esterases (CE) in 1 proteins; Carbohydrate-Binding Modules (CBM) in 3 proteins

GH3 (1): SMCB_1671 [BAO83899.1]
GH23 (4): SMCB_0338 [BAO82566.1]; SMCB_1481 [BAO83709.1]; SMCB_1516 [BAO83744.1]; SMCB_1716 [BAO83944.1]
GH23+CBM50 (1): SMCB_1444 [BAO83672.1]
GH24 (1): SMCB_0671 [BAO82899.1]
GH73 (1): SMCB_0394 [BAO82622.1]
GH102 (1): SMCB_2272 [BAO84500.1]
GH103 (1): SMCB_0605 [BAO82833.1]
GHnc (1): SMCB_0931 [BAO83159.1]
GT2 (2): SMCB_0241 [BAO82469.1]; SMCB_0533 [BAO82761.1]
GT2+GT4 (1): SMCB_1242 [BAO83470.1]
GT4 (3): SMCB_0442 [BAO82670.1]; SMCB_0542 [BAO82770.1]; SMCB_1909 [BAO84137.1]
GT19 (1): SMCB_1316 [BAO83544.1]
GT28 (1): SMCB_2022 [BAO84250.1]
GT30 (1): SMCB_0443 [BAO82671.1]
GT51 (2): SMCB_2013 (MtgA) [BAO84241.1]; SMCB_1888 [BAO84116.1]
GT104 (1): SMCB_0900 [BAO83128.1]
GT119 (2): SMCB_2023 [BAO84251.1]; SMCB_0236 [BAO82464.1]
GT121 (1): SMCB_0240 [BAO82468.1]
CE11 (1): SMCB_2016 (LpxC) [BAO84244.1]
CBM50 (2): SMCB_0749 [BAO82977.1]; SMCB_1963 [BAO84191.1]